Pathway: Carbon fixation in photosynthetic organisms - Abrus precatorius (Indian licorice)
KEGG pathway aprc00710
Organism: Abrus precatorius (Indian licorice) (Eukaryotes > Plants > Eudicots > Pea family)
The steps and any description are KEGG's general ones. This genome's genes are matched to them by orthology.
Class: Metabolism > Energy metabolism

Reductive pentose phosphate cycle (Calvin cycle) (module M00165, complete in this genome):
1) CO2 + D-Ribulose 1,5-bisphosphate => 3-Phospho-D-glycerate. D-Ribulose 1,5-bisphosphate + CO2 + H2O <=> 2 3-Phospho-D-glycerate (R00024, EC 4.1.1.39). Catalysed by ribulose-bisphosphate carboxylase large chain: rbcL (54634466); ribulose-bisphosphate carboxylase small chain: 113847419, 113868182.
2) 3-Phospho-D-glycerate => 3-Phospho-D-glyceroyl phosphate. ATP + 3-Phospho-D-glycerate <=> ADP + 3-Phospho-D-glyceroyl phosphate (R01512, EC 2.7.2.3). Catalysed by phosphoglycerate kinase: 113853602, 113853949, 113867126.
3) 3-Phospho-D-glyceroyl phosphate => D-Glyceraldehyde 3-phosphate. D-Glyceraldehyde 3-phosphate + Orthophosphate + NAD+ <=> 3-Phospho-D-glyceroyl phosphate + NADH + H+ (R01061, EC 1.2.1.12). Catalysed by glyceraldehyde 3-phosphate dehydrogenase (phosphorylating): 113851533, 113853054, 113853914, 113862844, 113867643. Alternatively: D-Glyceraldehyde 3-phosphate + Orthophosphate + NADP+ <=> 3-Phospho-D-glyceroyl phosphate + NADPH + H+ (R01063, EC 1.2.1.13). Catalysed by glyceraldehyde-3-phosphate dehydrogenase (NADP+) (phosphorylating): 113860768, 113865873, 113866973.
4) D-Glyceraldehyde 3-phosphate <=> Glycerone phosphate (R01015, EC 5.3.1.1). Catalysed by triosephosphate isomerase (TIM): 113853669, 113860833, 113873664.
5) D-Glyceraldehyde 3-phosphate + Glycerone phosphate => D-Fructose 1,6-bisphosphate. D-Fructose 1,6-bisphosphate <=> Glycerone phosphate + D-Glyceraldehyde 3-phosphate (R01068, EC 4.1.2.13). Catalysed by fructose-bisphosphate aldolase, class I: 113845869, 113861111, 113864872, 113865608, 113870863, 113872379, 113874889.
6) D-Fructose 1,6-bisphosphate => D-Fructose 6-phosphate. D-Fructose 1,6-bisphosphate + H2O <=> D-Fructose 6-phosphate + Orthophosphate (R00762, EC 3.1.3.11). Catalysed by fructose-1,6-bisphosphatase I: 113847609, 113858714, 113860964, 113868163, 113870915.
7) D-Fructose 6-phosphate + D-Glyceraldehyde 3-phosphate <=> D-Erythrose 4-phosphate + D-Xylulose 5-phosphate (R01067, EC 2.2.1.1). Catalysed by transketolase: 113849319, 113872668.
8) D-Erythrose 4-phosphate + Glycerone phosphate => Sedoheptulose 1,7-bisphosphate. Sedoheptulose 1,7-bisphosphate <=> Glycerone phosphate + D-Erythrose 4-phosphate (R01829, EC 4.1.2.13). Catalysed by fructose-bisphosphate aldolase, class I: 113845869, 113861111, 113864872, 113865608, 113870863, 113872379, 113874889.
9) From the product of step 7: D-Erythrose 4-phosphate + D-Fructose 6-phosphate => Sedoheptulose 7-phosphate + D-Glyceraldehyde 3-phosphate. Sedoheptulose 7-phosphate + D-Glyceraldehyde 3-phosphate <=> D-Erythrose 4-phosphate + D-Fructose 6-phosphate (R08575, EC 2.2.1.2). Catalysed by transaldolase: 113849720, 113855721, 113861711.
10) From the product of step 8: Sedoheptulose 1,7-bisphosphate => Sedoheptulose 7-phosphate. Sedoheptulose 1,7-bisphosphate + H2O <=> Sedoheptulose 7-phosphate + Orthophosphate (R01845, EC 3.1.3.37). Catalysed by sedoheptulose-bisphosphatase: 113849127.
11) Sedoheptulose 7-phosphate + D-Glyceraldehyde 3-phosphate <=> D-Ribose 5-phosphate + D-Xylulose 5-phosphate (R01641, EC 2.2.1.1). Catalysed by transketolase: 113849319, 113872668.
12) D-Ribose 5-phosphate <=> D-Ribulose 5-phosphate (R01056, EC 5.3.1.6). Catalysed by ribose 5-phosphate isomerase A: 113853267, 113861578, 113865588, 113866084, 113873353.
13) From the product of step 11: D-Xylulose 5-phosphate => D-Ribulose 5-phosphate. D-Ribulose 5-phosphate <=> D-Xylulose 5-phosphate (R01529, EC 5.1.3.1). Catalysed by ribulose-phosphate 3-epimerase: 113858585, 113863218, 113874895.
14) D-Ribulose 5-phosphate => D-Ribulose 1,5-bisphosphate. ATP + D-Ribulose 5-phosphate <=> ADP + D-Ribulose 1,5-bisphosphate (R01523, EC 2.7.1.19). Catalysed by phosphoribulokinase: 113869881.

C4-dicarboxylic acid cycle, NAD - malic enzyme type (module M00171, complete in this genome):
1) Phosphoenolpyruvate => Oxaloacetate. Orthophosphate + Oxaloacetate <=> H2O + Phosphoenolpyruvate + CO2 (R00345, EC 4.1.1.31). Catalysed by phosphoenolpyruvate carboxylase: 113856059, 113856485, 113857392, 113865560, 113869612, 113872516.
2) Oxaloacetate <=> L-Aspartate. L-Aspartate + 2-Oxoglutarate <=> Oxaloacetate + L-Glutamate (R00355, EC 2.6.1.1). Catalysed by aspartate aminotransferase, cytoplasmic: 113864525; aspartate aminotransferase, mitochondrial: 113850968, 113857951.
3) L-Aspartate <=> Oxaloacetate. Reaction R00355 (113864525, 113850968, 113857951), as in step 2 of module M00171.
4) Oxaloacetate => (S)-Malate. (S)-Malate + NAD+ <=> Oxaloacetate + NADH + H+ (R00342, EC 1.1.1.37). Catalysed by malate dehydrogenase: 113850251, 113871160, 113871346; malate dehydrogenase: 113846473, 113859114, 113864439, 113868377.
5) (S)-Malate => Pyruvate. (S)-Malate + NAD+ <=> Pyruvate + CO2 + NADH + H+ (R00214, EC 1.1.1.39). Catalysed by malate dehydrogenase (decarboxylating): 113848983, 113849288, 113863262.
6) Pyruvate <=> L-Alanine. L-Alanine + 2-Oxoglutarate <=> Pyruvate + L-Glutamate (R00258, EC 2.6.1.2). Catalysed by alanine transaminase: 113848993; glutamate--glyoxylate aminotransferase: 113869499.
7) L-Alanine <=> Pyruvate. Reaction R00258 (113848993, 113869499), as in step 6 of module M00171.
8) Pyruvate => Phosphoenolpyruvate. ATP + Pyruvate + Orthophosphate <=> AMP + Phosphoenolpyruvate + Diphosphate (R00206, EC 2.7.9.1). Catalysed by pyruvate, orthophosphate dikinase: 113847608.

C4-dicarboxylic acid cycle, NADP - malic enzyme type (module M00172, complete in this genome):
1) Phosphoenolpyruvate => Oxaloacetate. Reaction R00345 (113856059, 113856485, 113857392, 113865560, 113869612, 113872516), as in step 1 of module M00171.
2) Oxaloacetate => (S)-Malate. (S)-Malate + NADP+ <=> Oxaloacetate + NADPH + H+ (R00343, EC 1.1.1.82). Catalysed by malate dehydrogenase (NADP+): 113871024.
3) (S)-Malate <=> Pyruvate + CO2. (S)-Malate + NADP+ <=> Pyruvate + CO2 + NADPH + H+ (R00216, EC 1.1.1.40). Catalysed by malate dehydrogenase (oxaloacetate-decarboxylating)(NADP+): 113850122, 113853655, 113856130, 113864722, 113868149.
4) Pyruvate => Phosphoenolpyruvate. Reaction R00206 (113847608), as in step 8 of module M00171.

Further reactions:
Oxaloacetate => Phosphoenolpyruvate. ATP + Oxaloacetate <=> ADP + Phosphoenolpyruvate + CO2 (R00341, EC 4.1.1.49). Catalysed by phosphoenolpyruvate carboxykinase (ATP): 113859532, 113864658, 113869009.

Modules complete in this genome:
C4-dicarboxylic acid cycle, phosphoenolpyruvate carboxykinase type (M00170)
C4-dicarboxylic acid cycle, NAD - malic enzyme type (M00171)
C4-dicarboxylic acid cycle, NADP - malic enzyme type (M00172)
CAM (Crassulacean acid metabolism), dark (M00168)
Reductive pentose phosphate cycle (Calvin cycle) (M00165)
CAM (Crassulacean acid metabolism), light (M00169)
